Protein lipoylation via endogenous pathway in Parasedimentitalea marina

Class: Protein modification. Proteins placed by automatic annotation (unreviewed entries).

Sub-pathway: protein N(6)-(lipoyl)lysine from octanoyl-[acyl-carrier-protein]
Step 1 of 2: lipoyl(octanoyl) transferase (EC 2.3.1.181). Genes: lipB (EBB79_16740, A0A3T0N5W7)
  octanoyl-[ACP] + L-lysyl-[protein] = N(6)-octanoyl-L-lysyl-[protein] + holo-[ACP] + H(+) [RHEA:17665]
Step 2 of 2: lipoyl synthase (EC 2.8.1.8). Genes: lipA (EBB79_10045, A0A3T0N8W4)
  [[Fe-S] cluster scaffold protein carrying a second [4Fe-4S](2+) cluster] + N(6)-octanoyl-L-lysyl-[protein] + 2 oxidized [2Fe-2S]-[ferredoxin] + 2 S-adenosyl-L-methionine + 4 H(+) = [[Fe-S] cluster scaffold protein] + N(6)-[(R)-dihydrolipoyl]-L-lysyl-[protein] + 4 Fe(3+) + 2 hydrogen sulfide + 2 5'-deoxyadenosine + 2 L-methionine + 2 reduced [2Fe-2S]-[ferredoxin] [RHEA:16585]
